A KEGG organism pathway
Organism: Arenibacter antarcticus (Prokaryotes > Bacteria > Bacteroidota > Arenibacter)
Derived from the reference map by orthology, which does not show that the pathway is active here.
Only part of this genome's gene assignments is listed here.

Reactions
L-Tyrosine <=> 3-(4-Hydroxyphenyl)pyruvate. L-Tyrosine + 2-Oxoglutarate <=> 3-(4-Hydroxyphenyl)pyruvate + L-Glutamate (R00734, EC 2.6.1.1, 2.6.1.9). Catalysed by aspartate aminotransferase: KCTC52924_02195, aspC (KCTC52924_02246); histidinol-phosphate aminotransferase: hisC (KCTC52924_03167).
3-(4-Hydroxyphenyl)pyruvate => Homogentisate. 3-(4-Hydroxyphenyl)pyruvate + Oxygen <=> Homogentisate + CO2 (R02521, EC 1.13.11.27). Catalysed by 4-hydroxyphenylpyruvate dioxygenase: hpd (KCTC52924_01566).
Homogentisate => 4-Maleylacetoacetate. Homogentisate + Oxygen <=> 4-Maleylacetoacetate (R02519, EC 1.13.11.5). Catalysed by homogentisate 1,2-dioxygenase: hmgA (KCTC52924_00764).
Succinate semialdehyde => Succinate. Succinate semialdehyde + NAD+ + H2O <=> Succinate + NADH + H+ (R00713, EC 1.2.1.16). Catalysed by succinate-semialdehyde dehydrogenase / glutarate-semialdehyde dehydrogenase: gabD1_1 (KCTC52924_00873), gabD1_2 (KCTC52924_01857).
Succinate semialdehyde => Succinate. Succinate semialdehyde + NADP+ + H2O <=> Succinate + NADPH + H+ (R00714, EC 1.2.1.16, 1.2.1.79). Catalysed by succinate-semialdehyde dehydrogenase / glutarate-semialdehyde dehydrogenase: gabD1_1, gabD1_2.

Name of this pathway: Tyrosine metabolism - Arenibacter antarcticus
KEGG pathway aanr00350
Class: Metabolism > Amino acid metabolism
